Phospholipid biosynthesis in Capillimicrobium parvum 0166 1

Genome GCF_021172045.1 (Actinomycetota); 5 of 8 orthologous groups present.

- PlsC, 1-acyl-sn-glycerol-3-phosphate acyltransferase (COG0204; EC 2.3.1.51): DSM104329_RS11320 (WP_259315545.1, 285 aa), DSM104329_RS21660 (WP_259311936.1, 347 aa), DSM104329_RS21725 (WP_259311947.1, 282 aa), DSM104329_RS22975 (WP_259312188.1, 265 aa), DSM104329_RS25070 (WP_259312593.1, 237 aa)
  a 1-acyl-sn-glycero-3-phosphate + an acyl-CoA = a 1,2-diacyl-sn-glycero-3-phosphate + CoA
- CdsA, CDP-diglyceride synthetase (COG0575; EC 2.7.7.41): DSM104329_RS13680 (WP_259315998.1, 287 aa)
  a 1,2-diacyl-sn-glycero-3-phosphate + CTP + H(+) = a CDP-1,2-diacyl-sn-glycerol + diphosphate
- Cls, Phosphatidylserine/phosphatidylglycerophosphate/cardiolipin synthase (COG1502; EC 2.7.8.8): DSM104329_RS06280 (WP_259314544.1, 375 aa), DSM104329_RS17805 (WP_259311196.1, 483 aa), DSM104329_RS28335 (WP_259313230.1, 429 aa)
  a CDP-1,2-diacyl-sn-glycerol + L-serine = a 1,2-diacyl-sn-glycero-3-phospho-L-serine + CMP + H(+)
- PgsA, Phosphatidylglycerophosphate synthase (COG0558; EC 2.7.8.5): DSM104329_RS01610 (WP_259313645.1, 211 aa), DSM104329_RS13000 (WP_259315868.1, 795 aa), DSM104329_RS13720 (WP_259316006.1, 208 aa), DSM104329_RS24270 (WP_259312435.1, 190 aa)
  a CDP-1,2-diacyl-sn-glycerol + sn-glycerol 3-phosphate = a 1,2-diacyl-sn-glycero-3-phospho-(1'-sn-glycero-3'-phosphate) + CMP + H(+)
- PgpB, Membrane-associated phospholipid phosphatase (COG0671; EC 3.1.3.27): DSM104329_RS03005 (WP_259313917.1, 311 aa), DSM104329_RS03010 (WP_259313918.1, 303 aa), DSM104329_RS05070 (WP_259314308.1, 521 aa), DSM104329_RS26960 (WP_259312961.1, 209 aa), DSM104329_RS28325 (WP_259313228.1, 188 aa)
  a 1,2-diacyl-sn-glycero-3-phospho-(1'-sn-glycero-3'-phosphate) + H2O = a 1,2-diacyl-sn-glycero-3-phospho-(1'-sn-glycerol) + phosphate
Not found in this genome: PlsB (COG2937), Psd (COG0688), PgpA (COG1267)
